A KEGG organism pathway
Organism: Flavobacterium indicum (Prokaryotes > Bacteria > Bacteroidota > Flavobacterium)
Projected from a reference pathway through KEGG orthologs, so not all of it need apply to this organism.

## Genes
  ygfA (KQS_13580): 5-formyltetrahydrofolate cyclo-ligase [K01934; EC 6.3.3.2]
  dfrA (KQS_02370): Dihydrofolate reductase [K00287; EC 1.5.1.3]
  glyA (KQS_05670): Glycine hydroxymethyltransferase [K00600; EC 2.1.2.1]
  thyA (KQS_02360): Thymidylate synthase [K00560; EC 2.1.1.45]
  KQS_02445: Methionine synthase, homocysteine S-methyltransferase domain [K00548; EC 2.1.1.13]
  KQS_02455: Methionine synthase, 5-methyltetrahydrofolate--homocysteine methyltransferase domain [K00548; EC 2.1.1.13]

Name of this pathway: Folate transport and metabolism - Flavobacterium indicum
KEGG pathway fin04981
Class: Organismal Systems > Digestive system
